Fatty acid biosynthesis - Stegodyphus dumicola
KEGG pathway sdm00061
Organism: Stegodyphus dumicola (Eukaryotes > Animals > other Arthropods > Chelicerates)
The steps and any description are KEGG's general ones. This genome's genes are matched to them by orthology.
Class: Metabolism > Lipid metabolism

[Fatty acid biosynthesis, elongation (module M00083, complete in this genome)]
(1) Acetyl-[acyl-carrier protein] + Malonyl-[acyl-carrier protein] => Acetoacetyl-[acp]. Acetyl-[acyl-carrier protein] + Malonyl-[acyl-carrier protein] <=> Acetoacetyl-[acp] + CO2 + Acyl-carrier protein (R04355, EC 2.3.1.179, 2.3.1.85). Catalysed by fatty acid synthase, animal type: LOC118187786 (118187786), LOC118187796 (118187796), LOC118199791 (118199791); 3-oxoacyl-[acyl-carrier-protein] synthase II: 118202330.
(2) Acetoacetyl-[acp] <=> (3R)-3-Hydroxybutanoyl-[acyl-carrier protein]. (3R)-3-Hydroxybutanoyl-[acyl-carrier protein] + NADP+ <=> Acetoacetyl-[acp] + NADPH + H+ (R04533, EC 2.3.1.85). Catalysed by fatty acid synthase, animal type: LOC118187786, LOC118187796, LOC118199791.
(3) (3R)-3-Hydroxybutanoyl-[acyl-carrier protein] <=> But-2-enoyl-[acyl-carrier protein]. (3R)-3-Hydroxybutanoyl-[acyl-carrier protein] <=> But-2-enoyl-[acyl-carrier protein] + H2O (R04428, EC 2.3.1.85). Catalysed by fatty acid synthase, animal type: LOC118187786, LOC118187796, LOC118199791.
(4) But-2-enoyl-[acyl-carrier protein] <=> Butyryl-[acp]. Butyryl-[acp] + NADP+ <=> But-2-enoyl-[acyl-carrier protein] + NADPH + H+ (R04430, EC 2.3.1.85, 1.3.1.-). Catalysed by fatty acid synthase, animal type: LOC118187786, LOC118187796, LOC118199791; mitochondrial enoyl-[acyl-carrier protein] reductase / trans-2-enoyl-CoA reductase: LOC118184697 (118184697).
(5) Butyryl-[acp] + Malonyl-[acyl-carrier protein] => 3-Oxohexanoyl-[acp]. Butyryl-[acp] + Malonyl-[acyl-carrier protein] <=> 3-Oxohexanoyl-[acp] + CO2 + Acyl-carrier protein (R04952, EC 2.3.1.179, 2.3.1.85). Catalysed by fatty acid synthase, animal type: LOC118187786, LOC118187796, LOC118199791; 3-oxoacyl-[acyl-carrier-protein] synthase II: 118202330.
(6) 3-Oxohexanoyl-[acp] <=> (3R)-3-Hydroxyhexanoyl-[acyl-carrier protein]. (3R)-3-Hydroxyhexanoyl-[acyl-carrier protein] + NADP+ <=> 3-Oxohexanoyl-[acp] + NADPH + H+ (R04953, EC 2.3.1.85). Catalysed by fatty acid synthase, animal type: LOC118187786, LOC118187796, LOC118199791.
(7) (3R)-3-Hydroxyhexanoyl-[acyl-carrier protein] <=> trans-Hex-2-enoyl-[acp]. (3R)-3-Hydroxyhexanoyl-[acyl-carrier protein] <=> trans-Hex-2-enoyl-[acp] + H2O (R04954, EC 2.3.1.85). Catalysed by fatty acid synthase, animal type: LOC118187786, LOC118187796, LOC118199791.
(8) trans-Hex-2-enoyl-[acp] <=> Hexanoyl-[acp]. Hexanoyl-[acp] + NADP+ <=> trans-Hex-2-enoyl-[acp] + NADPH + H+ (R04956, EC 2.3.1.85, 1.3.1.-). Catalysed by fatty acid synthase, animal type: LOC118187786, LOC118187796, LOC118199791; mitochondrial enoyl-[acyl-carrier protein] reductase / trans-2-enoyl-CoA reductase: LOC118184697.
(9) Hexanoyl-[acp] + Malonyl-[acyl-carrier protein] => 3-Oxooctanoyl-[acp]. Hexanoyl-[acp] + Malonyl-[acyl-carrier protein] <=> 3-Oxooctanoyl-[acp] + CO2 + Acyl-carrier protein (R04957, EC 2.3.1.179, 2.3.1.85). Catalysed by fatty acid synthase, animal type: LOC118187786, LOC118187796, LOC118199791; 3-oxoacyl-[acyl-carrier-protein] synthase II: 118202330.
(10) 3-Oxooctanoyl-[acp] <=> (3R)-3-Hydroxyoctanoyl-[acyl-carrier protein]. (3R)-3-Hydroxyoctanoyl-[acyl-carrier protein] + NADP+ <=> 3-Oxooctanoyl-[acp] + NADPH + H+ (R04536, EC 2.3.1.85). Catalysed by fatty acid synthase, animal type: LOC118187786, LOC118187796, LOC118199791.
(11) (3R)-3-Hydroxyoctanoyl-[acyl-carrier protein] <=> trans-Oct-2-enoyl-[acp]. (3R)-3-Hydroxyoctanoyl-[acyl-carrier protein] <=> trans-Oct-2-enoyl-[acp] + H2O (R04537, EC 2.3.1.85). Catalysed by fatty acid synthase, animal type: LOC118187786, LOC118187796, LOC118199791.
(12) trans-Oct-2-enoyl-[acp] <=> Octanoyl-[acp]. Octanoyl-[acp] + NADP+ <=> trans-Oct-2-enoyl-[acp] + NADPH + H+ (R04959, EC 2.3.1.85, 1.3.1.-). Catalysed by fatty acid synthase, animal type: LOC118187786, LOC118187796, LOC118199791; mitochondrial enoyl-[acyl-carrier protein] reductase / trans-2-enoyl-CoA reductase: LOC118184697.
(13) Octanoyl-[acp] + Malonyl-[acyl-carrier protein] => 3-Oxodecanoyl-[acp]. Octanoyl-[acp] + Malonyl-[acyl-carrier protein] <=> 3-Oxodecanoyl-[acp] + CO2 + Acyl-carrier protein (R04960, EC 2.3.1.179, 2.3.1.85). Catalysed by fatty acid synthase, animal type: LOC118187786, LOC118187796, LOC118199791; 3-oxoacyl-[acyl-carrier-protein] synthase II: 118202330.
(14) 3-Oxodecanoyl-[acp] <=> (3R)-3-Hydroxydecanoyl-[acyl-carrier protein]. (3R)-3-Hydroxydecanoyl-[acyl-carrier protein] + NADP+ <=> 3-Oxodecanoyl-[acp] + NADPH (R04534, EC 2.3.1.85). Catalysed by fatty acid synthase, animal type: LOC118187786, LOC118187796, LOC118199791.
(15) (3R)-3-Hydroxydecanoyl-[acyl-carrier protein] <=> trans-Dec-2-enoyl-[acp]. (3R)-3-Hydroxydecanoyl-[acyl-carrier protein] <=> trans-Dec-2-enoyl-[acp] + H2O (R04535, EC 2.3.1.85). Catalysed by fatty acid synthase, animal type: LOC118187786, LOC118187796, LOC118199791.
(16) trans-Dec-2-enoyl-[acp] <=> Decanoyl-[acp]. Decanoyl-[acp] + NADP+ <=> trans-Dec-2-enoyl-[acp] + NADPH + H+ (R04962, EC 2.3.1.85, 1.3.1.-). Catalysed by fatty acid synthase, animal type: LOC118187786, LOC118187796, LOC118199791; mitochondrial enoyl-[acyl-carrier protein] reductase / trans-2-enoyl-CoA reductase: LOC118184697.
(17) Decanoyl-[acp] + Malonyl-[acyl-carrier protein] => 3-Oxododecanoyl-[acp]. Decanoyl-[acp] + Malonyl-[acyl-carrier protein] <=> 3-Oxododecanoyl-[acp] + CO2 + Acyl-carrier protein (R04963, EC 2.3.1.179, 2.3.1.85). Catalysed by fatty acid synthase, animal type: LOC118187786, LOC118187796, LOC118199791; 3-oxoacyl-[acyl-carrier-protein] synthase II: 118202330.
(18) 3-Oxododecanoyl-[acp] <=> (3R)-3-Hydroxydodecanoyl-[acyl-carrier protein]. (3R)-3-Hydroxydodecanoyl-[acyl-carrier protein] + NADP+ <=> 3-Oxododecanoyl-[acp] + NADPH + H+ (R04964, EC 2.3.1.85). Catalysed by fatty acid synthase, animal type: LOC118187786, LOC118187796, LOC118199791.
(19) (3R)-3-Hydroxydodecanoyl-[acyl-carrier protein] <=> trans-Dodec-2-enoyl-[acp]. (3R)-3-Hydroxydodecanoyl-[acyl-carrier protein] <=> trans-Dodec-2-enoyl-[acp] + H2O (R04965, EC 2.3.1.85). Catalysed by fatty acid synthase, animal type: LOC118187786, LOC118187796, LOC118199791.
(20) trans-Dodec-2-enoyl-[acp] <=> Dodecanoyl-[acyl-carrier protein]. Dodecanoyl-[acyl-carrier protein] + NADP+ <=> trans-Dodec-2-enoyl-[acp] + NADPH + H+ (R04725, EC 2.3.1.85, 1.3.1.-). Catalysed by fatty acid synthase, animal type: LOC118187786, LOC118187796, LOC118199791; mitochondrial enoyl-[acyl-carrier protein] reductase / trans-2-enoyl-CoA reductase: LOC118184697.
(21) Dodecanoyl-[acyl-carrier protein] + Malonyl-[acyl-carrier protein] => 3-Oxotetradecanoyl-[acp]. Dodecanoyl-[acyl-carrier protein] + Malonyl-[acyl-carrier protein] <=> 3-Oxotetradecanoyl-[acp] + CO2 + Acyl-carrier protein (R04726, EC 2.3.1.179, 2.3.1.85). Catalysed by fatty acid synthase, animal type: LOC118187786, LOC118187796, LOC118199791; 3-oxoacyl-[acyl-carrier-protein] synthase II: 118202330.
(22) 3-Oxotetradecanoyl-[acp] <=> (3R)-3-Hydroxytetradecanoyl-[acyl-carrier protein]. (3R)-3-Hydroxytetradecanoyl-[acyl-carrier protein] + NADP+ <=> 3-Oxotetradecanoyl-[acp] + NADPH + H+ (R04566, EC 2.3.1.85). Catalysed by fatty acid synthase, animal type: LOC118187786, LOC118187796, LOC118199791.
(23) (3R)-3-Hydroxytetradecanoyl-[acyl-carrier protein] <=> trans-Tetradec-2-enoyl-[acp]. (3R)-3-Hydroxytetradecanoyl-[acyl-carrier protein] <=> trans-Tetradec-2-enoyl-[acp] + H2O (R04568, EC 2.3.1.85). Catalysed by fatty acid synthase, animal type: LOC118187786, LOC118187796, LOC118199791.
(24) trans-Tetradec-2-enoyl-[acp] <=> Tetradecanoyl-[acp]. Tetradecanoyl-[acp] + NADP+ <=> trans-Tetradec-2-enoyl-[acp] + NADPH + H+ (R04967, EC 2.3.1.85, 1.3.1.-). Catalysed by fatty acid synthase, animal type: LOC118187786, LOC118187796, LOC118199791; mitochondrial enoyl-[acyl-carrier protein] reductase / trans-2-enoyl-CoA reductase: LOC118184697.
(25) Tetradecanoyl-[acp] + Malonyl-[acyl-carrier protein] => 3-Oxohexadecanoyl-[acp]. Tetradecanoyl-[acp] + Malonyl-[acyl-carrier protein] <=> 3-Oxohexadecanoyl-[acp] + CO2 + Acyl-carrier protein (R04968, EC 2.3.1.179, 2.3.1.85). Catalysed by fatty acid synthase, animal type: LOC118187786, LOC118187796, LOC118199791; 3-oxoacyl-[acyl-carrier-protein] synthase II: 118202330.
(26) 3-Oxohexadecanoyl-[acp] <=> (3R)-3-Hydroxypalmitoyl-[acyl-carrier protein]. (3R)-3-Hydroxypalmitoyl-[acyl-carrier protein] + NADP+ <=> 3-Oxohexadecanoyl-[acp] + NADPH + H+ (R04543, EC 2.3.1.85). Catalysed by fatty acid synthase, animal type: LOC118187786, LOC118187796, LOC118199791.
(27) (3R)-3-Hydroxypalmitoyl-[acyl-carrier protein] <=> trans-Hexadec-2-enoyl-[acp]. (3R)-3-Hydroxypalmitoyl-[acyl-carrier protein] <=> trans-Hexadec-2-enoyl-[acp] + H2O (R04544, EC 2.3.1.85). Catalysed by fatty acid synthase, animal type: LOC118187786, LOC118187796, LOC118199791.
(28) trans-Hexadec-2-enoyl-[acp] <=> Hexadecanoyl-[acp]. Hexadecanoyl-[acp] + NADP+ <=> trans-Hexadec-2-enoyl-[acp] + NADPH + H+ (R04970, EC 2.3.1.85, 1.3.1.-). Catalysed by fatty acid synthase, animal type: LOC118187786, LOC118187796, LOC118199791; mitochondrial enoyl-[acyl-carrier protein] reductase / trans-2-enoyl-CoA reductase: LOC118184697.

[Fatty acid biosynthesis, initiation (module M00082, complete in this genome)]
(1) Acetyl-CoA <=> Malonyl-CoA. ATP + Acetyl-CoA + HCO3- <=> ADP + Orthophosphate + Malonyl-CoA (R00742, EC 6.4.1.2). Catalysed by acetyl-CoA carboxylase / biotin carboxylase 1: ACC (118186151).
(2) Malonyl-CoA => Malonyl-[acyl-carrier protein]. Malonyl-CoA + Acyl-carrier protein <=> CoA + Malonyl-[acyl-carrier protein] (R01626, EC 2.3.1.39, 2.3.1.85). Catalysed by [acyl-carrier-protein] S-malonyltransferase: beg (118190757); fatty acid synthase, animal type: LOC118187786, LOC118187796, LOC118199791.
(3) From the substrate of step 1: Acetyl-CoA => Acetyl-[acyl-carrier protein]. Acetyl-CoA + Acyl-carrier protein <=> CoA + Acetyl-[acyl-carrier protein] (R01624, EC 2.3.1.85). Catalysed by fatty acid synthase, animal type: LOC118187786, LOC118187796, LOC118199791.
(4) Acetyl-[acyl-carrier protein] + Malonyl-[acyl-carrier protein] => Acetoacetyl-[acp]. Reaction R04355 (LOC118187786, LOC118187796, LOC118199791, 118202330), as in step 1 of module M00083.

[Further reactions]
Hexadecanoic acid => Palmitoyl-CoA. ATP + Hexadecanoic acid + CoA <=> AMP + Palmitoyl-CoA + Diphosphate (R01280, EC 6.2.1.3). Catalysed by long-chain-fatty-acid---CoA ligase: 118191393, 118191734, 118204727, 118182384, 118183988, 118185328, 118185440, 118185493, 118197132, 118187263.
Acyl-[acyl-carrier protein] + Malonyl-[acyl-carrier protein] => 3-Oxoacyl-[acyl-carrier protein]. Acyl-[acyl-carrier protein] + Malonyl-[acyl-carrier protein] <=> 3-Oxoacyl-[acyl-carrier protein] + CO2 + Acyl-carrier protein (R02768, EC 2.3.1.179). Catalysed by 3-oxoacyl-[acyl-carrier-protein] synthase II: 118202330.
trans-2,3-Dehydroacyl-[acyl-carrier protein] <=> Acyl-[acyl-carrier protein]. Acyl-[acyl-carrier protein] + NADP+ <=> trans-2,3-Dehydroacyl-[acyl-carrier protein] + NADPH + H+ (R01404, EC 1.3.1.-). Catalysed by fatty acid synthase, animal type: LOC118187786, LOC118187796, LOC118199791; mitochondrial enoyl-[acyl-carrier protein] reductase / trans-2-enoyl-CoA reductase: LOC118184697.
Hexadecanoyl-[acp] + Malonyl-[acyl-carrier protein] => 3-Oxostearoyl-[acp]. Hexadecanoyl-[acp] + Malonyl-[acyl-carrier protein] <=> 3-Oxostearoyl-[acp] + Acyl-carrier protein + CO2 (R07762, EC 2.3.1.179). Catalysed by 3-oxoacyl-[acyl-carrier-protein] synthase II: 118202330.
Tetradecanoyl-[acp] => Tetradecanoic acid. Tetradecanoyl-[acp] + H2O <=> Acyl-carrier protein + Tetradecanoic acid (R08159, EC 3.1.2.14). Catalysed by fatty acid synthase, animal type: LOC118187786, LOC118187796, LOC118199791.
Hexadecanoyl-[acp] => Hexadecanoic acid. Hexadecanoyl-[acp] + H2O <=> Acyl-carrier protein + Hexadecanoic acid (R01706, EC 2.3.1.85). Catalysed by fatty acid synthase, animal type: LOC118187786, LOC118187796, LOC118199791.
Malonyl-CoA + Acetyl-CoA => Long-chain fatty acid. Acetyl-CoA + n Malonyl-CoA + 2n NADPH + 2n H+ <=> Long-chain fatty acid + n CO2 + 2n NADP+ + (n+1) CoA + n H2O (R05188, EC 2.3.1.85). Catalysed by fatty acid synthase, animal type: LOC118187786, LOC118187796, LOC118199791.
Long-chain fatty acid => Long-chain acyl-CoA. ATP + Long-chain fatty acid + CoA <=> AMP + Diphosphate + Long-chain acyl-CoA (R00390, EC 6.2.1.3). Catalysed by long-chain-fatty-acid---CoA ligase: 118191393, 118191734, 118204727, 118182384, 118183988, 118185328, 118185440, 118185493, 118197132, 118187263.
Malonate => Malonyl-CoA. ATP + Malonate + CoA <=> AMP + Diphosphate + Malonyl-CoA (R12300, EC 6.2.1.76, 6.2.1.-). Catalysed by malonyl-CoA/methylmalonyl-CoA synthetase: 118184051.

[Other genes on the map]
118204256: acyl carrier protein, mitochondrial-like [K03955]
118182234: acyl carrier protein, mitochondrial-like [K03955]
118196094: estradiol 17-beta-dehydrogenase 8-like [K13370; EC 1.1.1.62, 1.1.1.239]

[Modules complete in this genome]
beta-Oxidation, acyl-CoA synthesis (M00086)
Fatty acid biosynthesis, initiation (M00082)
Fatty acid biosynthesis, elongation (M00083)
